Organism: Microvirga vignae. Proteins placed by automatic annotation (unreviewed entries).

Other members. Genes: lspA (AA309_19510, A0A0H1RG68)

Pathway: lipoprotein biosynthesis (signal peptide cleavage) (protein modification) in Microvirga vignae.
